Agreia_sp__Leaf335_SEED_model (roschlec/phdproject): Propanoate metabolism
Organism: Agreia sp. Leaf335
13 reactions and 11 genes.
The model file names no subsystems; reactions are grouped by the subsystem or pathway that their identifiers have in BiGG, VMH, KEGG or MetaCyc, so a group may be only a fragment of its pathway.

reaction | equation | compartment | EC | gene rule | PMID
2S 3R 3 hydroxybutane 1 2 3 tricarboxylate pyruvate lyase succinate forming | Methylisocitrate <=> Pyruvate + Succinate | cytosol_0 | 4.1.3.30 | fig|1736340.4.peg.1733 | -
Malonyl CoA pyruvate carboxytransferase | Pyruvate + Malonyl-CoA <=> Acetyl-CoA + Oxaloacetate | cytosol_0 | 2.1.3.1 | fig|1736340.4.peg.1377 | -
(S)-2-Methyl-3-oxopropanoyl-CoA:pyruvate carboxyltransferase | Pyruvate + D-methylmalonyl-CoA <=> Oxaloacetate + Propionyl-CoA | cytosol_0 | 2.1.3.1 | fig|1736340.4.peg.1377 | -
propanoyl CoA oxaloacetate C propanoyltransferase thioester hydrolysing 1 carboxyethyl forming | H2O + Oxaloacetate + Propionyl-CoA => CoA + H+ + 2-Methylcitrate | cytosol_0 | 2.3.3.5, 4.1.3.31 | fig|1736340.4.peg.2022 | -
2-Hydroxybutane-1,2,3-tricarboxylate hydro-lyase | 2-Methylcitrate <=> H2O + cis-2-Methylaconitate | cytosol_0 | 4.2.1.79 | fig|1736340.4.peg.1732 | -
(2S,3R)-3-Hydroxybutane-1,2,3-tricarboxylate hydro-lyase | Methylisocitrate <=> H2O + cis-2-Methylaconitate | cytosol_0 | 4.2.1.99 | fig|1736340.4.peg.1428 | -
propanoyl CoA phosphate propanoyltransferase | Phosphate + Propionyl-CoA <=> CoA + Propionyl phosphate | cytosol_0 | 2.3.1.-, 2.3.1.222, 2.3.1.8 | fig|1736340.4.peg.559 | -
ATP propanoate phosphotransferase | ATP + Propionate <=> ADP + Propionyl phosphate | cytosol_0 | 2.7.2.1, 2.7.2.15 | fig|1736340.4.peg.560 | -
Propanoate:CoA ligase (ADP-forming) | ATP + CoA + Propionate <=> ADP + Phosphate + Propionyl-CoA | cytosol_0 | 6.2.1.13 | unknown gene and (fig|1736340.4.peg.589 or fig|1736340.4.peg.71) | -
3 oxopropanoate NADP oxidoreductase CoA malonylating | NADP + CoA + 3-Oxopropanoate <=> NADPH + H+ + Malonyl-CoA | cytosol_0 | 1.2.1.-, 1.2.1.18, 1.2.1.75 | fig|1736340.4.peg.568 | -
ATP propanoate adenylyltransferase | PPi + Propionyladenylate => ATP + Propionate | cytosol_0 | 6.2.1.1, 6.2.1.17 | fig|1736340.4.peg.589 or fig|1736340.4.peg.71 | -
Propionyladenylate CoA propionyltransferase | CoA + Propionyladenylate => AMP + H+ + Propionyl-CoA | cytosol_0 | 6.2.1.1, 6.2.1.17 | fig|1736340.4.peg.71 or fig|1736340.4.peg.589 | -
2-Hydroxybutyrate:NAD+ oxidoreductase | NAD + 2-Hydroxybutyrate <=> NADH + H+ + 2-Oxobutyrate | cytosol_0 | 1.1.1.27 | fig|1736340.4.peg.137 | -